One subsystem of EMBL GEMs Neptunomonas phycophila CECT 8716, a genome-scale metabolic model of Neptunomonas phycophila CECT 8716: 43 reactions and 36 genes.
The model file names no subsystems; reactions are grouped by the subsystem or pathway that their identifiers have in BiGG, VMH, KEGG or MetaCyc, so a group may be only a fragment of its pathway.

reaction | equation | compartment | EC | gene rule | PMID
Arsenate reductase | Arsenate + 2 Reduced glutathione => Arsenite + Oxidized glutathione + H2O | cytosol | 1.20.4.1 | WP_075172165.1 | -
Calcium / sodium antiporter (1:1) | Calcium [cytosol] + Sodium [periplasm] <=> Sodium [cytosol] + Calcium [periplasm] | several | - | WP_075172824.1 | -
Chloride transport out via proton antiport (2:1) (periplasm) | H+ [cytosol] + 2 Chloride [periplasm] => 2 Chloride [cytosol] + H+ [periplasm] | several | - | FLM49_RS15130 [WP_075173047_1] | -
Cuprous Oxidase (Cu+1) | 4 Cu+ + 4 H+ + O2 => 4 Cu2+ + 2 H2O | periplasm | 1.16.3 | WP_075173669.1 | -
Copper transport in via permease (no H+) | Cu2+ [periplasm] => Cu2+ [cytosol] | several | - | WP_075173640.1 | -
23dhbsz3  Fe III import | H+ [periplasm] + 2-3-dihydroxybenzoylserine trimer-Fe-III [extracellular space] => H+ [cytosol] + 2-3-dihydroxybenzoylserine trimer-Fe-III [periplasm] | several | - | - | -
23dhbsz3 Fe III transport via ABC system periplasm | ATP [cytosol] + H2O [cytosol] + 2-3-dihydroxybenzoylserine trimer-Fe-III [periplasm] => ADP [cytosol] + H+ [cytosol] + Phosphate [cytosol] + 2-3-dihydroxybenzoylserine trimer-Fe-III [cytosol] | several | - | - | -
Fe3dhbzs3 Fe III reduction and offloading | Reduced riboflavin + 2 2-3-dihydroxybenzoylserine trimer-Fe-III => 2 Fe2+ + 2 H+ + Riboflavin + 2 2-3-dihydroxybenzoylserine trimer | cytosol | - | - | -
23DHBS polymer hydrolase | H2O + 2-3-dihydroxybenzoylserine trimer => 2,3-dihydroxybenzoylserine + 2-3-dihydroxybenzoylserine dimer | cytosol | - | - | -
23DHBS polymer hydrolase | H2O + 2-3-dihydroxybenzoylserine dimer => 2 2,3-dihydroxybenzoylserine | cytosol | - | - | -
Enterobactin hydrolase | H2O [cytosol] + Enterochelin [periplasm] => 2-3-dihydroxybenzoylserine trimer [periplasm] | several | - | - | -
23dhbsz secretion | 2-3-dihydroxybenzoylserine trimer [periplasm] => 2-3-dihydroxybenzoylserine trimer [extracellular space] | several | - | - | -
FMNH2-dependent monooxygenase | Reduced FMN + Isethionic acid + O2 => FMN + Glycolaldehyde + H+ + H2O + Sulfite | cytosol | 1.14.14.5 | - | -
FMNH2-dependent monooxygenase (ethanesulfonate) | Ethanesulfonate + Reduced FMN + O2 => Acetaldehyde + FMN + H+ + H2O + Sulfite | cytosol | - | - | -
FMNH2-dependent monooxygenase (butanesulfonate) | Butanesulfonate + Reduced FMN + O2 => Butanal + FMN + H+ + H2O + Sulfite | cytosol | 1.14.14.5 | - | -
Iron (II) transport via ABC system (periplasm) | ATP [cytosol] + H2O [cytosol] + Fe2+ [periplasm] => ADP [cytosol] + Fe2+ [cytosol] + H+ [cytosol] + Phosphate [cytosol] | several | - | hflX [WP_075173852_1] or WP_083609913.1 | -
Iron (+2) transport in via permease (no H+) | Fe2+ [periplasm] => Fe2+ [cytosol] | several | - | WP_075173640.1 | -
Ferroxidase | 4 Fe2+ + 4 H+ + O2 => 4 Fe3+ + 2 H2O | periplasm | 1.16.3.1 | WP_075173669.1 | -
Iron (III) transport via ABC system (periplasm to cytoplasm) | ATP [cytosol] + H2O [cytosol] + Fe3+ [periplasm] => ADP [cytosol] + Fe3+ [cytosol] + H+ [cytosol] + Phosphate [cytosol] | several | 3.6.3.30 | FLM49_RS04975 [WP_075171544_1] and FLM49_RS04980 [WP_075171545_1] and WP_075173313.1 | -
Magnesium (+2) transport in via diffusion | Magnesium [periplasm] => Magnesium [cytosol] | several | - | - | -
Molybdate transport via ABC system (periplasm) | ATP [cytosol] + H2O [cytosol] + Molybdate [periplasm] => ADP [cytosol] + H+ [cytosol] + Molybdate [cytosol] + Phosphate [cytosol] | several | 3.6.3.29 | - | -
Sodium proton antiporter (H:NA is 1.5) (periplasm) | 2 Sodium [cytosol] + 3 H+ [periplasm] => 3 H+ [cytosol] + 2 Sodium [periplasm] | several | - | nhaB [WP_075172450_1] | -
Sodium transport out via proton antiport (cytoplasm to periplasm) | Sodium [cytosol] + H+ [periplasm] => H+ [cytosol] + Sodium [periplasm] | several | - | WP_075171051.1 or FLM49_RS04105 [WP_075171396_1] or WP_075172002.1 or WP_075174190.1 | -
Ammonia reversible transport (periplasm) | Ammonium [periplasm] <=> Ammonium [cytosol] | several | - | none (spontaneous) | -
Nickle (Ni+2) transport out via proton antiport (periplasm) | Nickel [cytosol] + H+ [periplasm] => H+ [cytosol] + Nickel [periplasm] | several | - | WP_075174014.1 | -
Nitrate transport in via nitrite antiport (periplasm) | Nitrite [cytosol] + Nitrate [periplasm] => Nitrate [cytosol] + Nitrite [periplasm] | several | - | - | -
O2 transport via diffusion (periplasm) | O2 [periplasm] <=> O2 [cytosol] | several | - | none (spontaneous) | -
Phosphate transport via ABC system (uptake, periplasm) | ATP [cytosol] + H2O [cytosol] + Phosphate [periplasm] => ADP [cytosol] + H+ [cytosol] + 2 Phosphate [cytosol] | several | 3.6.3.27 | (pstA [WP_075171169_1] and pstC [WP_075171170_1] and pstB [WP_083609891_1] and pstS [WP_083609892_1]) or (pstB [WP_075174083_1] and pstA [WP_075174084_1] and WP_075174085.1 and FLM49_RS17075 [WP_075174086_1]) | -
Salmochelin S4 Fe III transport via ABC system periplasm | ATP [cytosol] + H2O [cytosol] + Salmochelin-S4-Fe-III [periplasm] => ADP [cytosol] + H+ [cytosol] + Phosphate [cytosol] + Salmochelin-S4-Fe-III [cytosol] | several | - | WP_075173080.1 and gspE [WP_075173082_1] and gspG [WP_075173084_1] and FLM49_RS16030 [WP_083610033_1] | -
Salmochelin S4 Fe III reduction Fe III unloading | Reduced riboflavin + 2 Salmochelin-S4-Fe-III => 2 Fe2+ + 2 H+ + Riboflavin + 2 Salmochelin-S4 | cytosol | - | - | -
Salmochelin S4 transport secretion periplasm | H+ [periplasm] + Salmochelin-S4 [periplasm] => H+ [cytosol] + Salmochelin-S4 [extracellular space] | several | - | - | -
Sulfate transport in via proton symport (periplasm to cytoplasm) | H+ [periplasm] + Sulfate [periplasm] => H+ [cytosol] + Sulfate [cytosol] | several | - | - | -
Cadmium (Cd+2) transport out via proton antiport (periplasm) | Cadmium [cytosol] + H+ [periplasm] => H+ [cytosol] + Cadmium [periplasm] | several | - | WP_075174014.1 | -
Cadmium (+2) transport in via permease (no H+) | Cadmium [periplasm] => Cadmium [cytosol] | several | - | WP_075173640.1 | -
Cobalt (Co+2) transport out via proton antiport (periplasm) | Co2+ [cytosol] + H+ [periplasm] => H+ [cytosol] + Co2+ [periplasm] | several | - | WP_075174014.1 | -
Cobalt transport in via permease (no H+) | Co2+ [periplasm] => Co2+ [cytosol] | several | - | WP_075173640.1 | -
Potassium transport in via proton symport (periplasm) | H+ [periplasm] + Potassium [periplasm] => H+ [cytosol] + Potassium [cytosol] | several | - | FLM49_RS05030 [WP_075171555_1] or trkA [WP_075173922_1] or (trkA [WP_075173922_1] and FLM49_RS18150 [WP_075173923_1]) | -
Potassium transport out via proton antiport (periplasm) | Potassium [cytosol] + H+ [periplasm] => H+ [cytosol] + Potassium [periplasm] | several | - | FLM49_RS04105 [WP_075171396_1] or WP_075172002.1 or FLM49_RS09505 [WP_075172324_1] | -
Manganese (Mn+2) transport out via proton antiport (periplasm) | Mn2+ [cytosol] + H+ [periplasm] => H+ [cytosol] + Mn2+ [periplasm] | several | - | WP_075174014.1 | -
Manganese transport in via permease (no H+) | Mn2+ [periplasm] => Mn2+ [cytosol] | several | - | WP_075173640.1 | -
Zinc (Zn+2) transport out via proton antiport (periplasm) | Zinc [cytosol] + H+ [periplasm] => H+ [cytosol] + Zinc [periplasm] | several | - | WP_075174014.1 | -
Zinc transport in via permease (no H+) | Zinc [periplasm] => Zinc [cytosol] | several | - | WP_075173640.1 | -
Zinc (Zn+2) transport via ABC system (periplasm) | ATP [cytosol] + H2O [cytosol] + Zinc [periplasm] => ADP [cytosol] + H+ [cytosol] + Phosphate [cytosol] + Zinc [cytosol] | several | 3.6.3.5 | (WP_075173183.1 and WP_075173185.1 and znuB [WP_075173186_1]) or (WP_075173984.1 and WP_075173985.1 and WP_075173986.1) | -

Genes: WP_075172165.1, WP_075172824.1, WP_075174014.1, WP_075173640.1, FLM49_RS15130, WP_075173669.1, hflX, WP_083609913.1, FLM49_RS04975, FLM49_RS04980, WP_075173313.1, FLM49_RS05030, trkA, FLM49_RS18150, FLM49_RS04105, WP_075172002.1, FLM49_RS09505, nhaB, WP_075171051.1, WP_075174190.1, pstA, pstC, pstB, pstS, WP_075174085.1, FLM49_RS17075, WP_075173080.1, gspE, gspG, FLM49_RS16030, WP_075173183.1, WP_075173185.1, znuB, WP_075173984.1, WP_075173985.1, WP_075173986.1

Subsystem: Inorganic Ion Transport and Metabolism